stachyose degradation in Aureococcus anophagefferens
Subsystem of phaeogem Aureococcus anophagefferens, a genome-scale metabolic model of Aureococcus anophagefferens. It holds 6 reactions and 21 genes.

1. R03634
   stachyose + H2O -> raffinose + α-D-galactopyranose  (cytosol)
   Genes: (EGB11890) or (EGB12703) or (EGB10919) or (EGB12468 and EGB12734) or (EGB12468 and EGB07274 and EGB12734 and EGB12703) or (EGB05980)

2. galactokinase
   α-D-galactopyranose + ATP <-> H+ + α-D-galactose 1-phosphate + ADP  (cytosol)
   Genes: (EGB10769) or (EGB07425) or (EGB10287)

3. UDPglucose:alpha-D-galactose-1-phosphate uridylyltransferase
   UDP-α-D-glucose + α-D-galactose 1-phosphate <-> UDP-α-D-galactose + α-D-glucopyranose 1-phosphate  (cytosol)
   Genes: EGB10287

4. UTP:alpha-D-hexose-1-phosphate uridylyltransferase
   H+ + α-D-galactose 1-phosphate + UTP <-> UDP-α-D-galactose + diphosphate  (cytosol)
   Genes: (EGB10569) or (EGB06594) or (EGB08849 and EGB11484 and EGB01938) or (EGB02217 and EGB02922) or (EGB07425) or (EGB10023) or (EGB11206)

5. UTP:alpha-D-glucose-1-phosphate uridylyltransferase
   UTP + α-D-glucopyranose 1-phosphate + H+ <-> UDP-α-D-glucose + diphosphate  (cytosol)
   Genes: (EGB06594) or (EGB08720) or (EGB10569) or (EGB07425) or (EGB02217 and EGB02922) or (EGB08849 and EGB11484 and EGB01938) or (EGB08721) or (EGB10023) or (EGB11206)

6. raffinose alpha-galactosidase
   raffinose + H2O -> α-D-galactopyranose + sucrose  (cytosol)
   Genes: EGB11890